Predicted complex KCNJ15-MBD4-PM20D1
Organism: Homo sapiens
Complex Portal accession: CPX-14614

Components:
- MBD4 (Methyl-CpG-binding domain protein 4, UniProt O95243)
- PM20D1 (N-fatty-acyl-amino acid synthase/hydrolase PM20D1, UniProt Q6GTS8)
- KCNJ15 (ATP-sensitive inward rectifier potassium channel 15, UniProt Q99712)

hu.MAP: huMAP3_14049.1
Evidence: machine learning method evidence used in automatic assertion (ECO:0008004)